Organism: Chaetomium globosum CBS 148.51. Proteins placed by automatic annotation (unreviewed entries).

Member: tetrahydrofolate synthase (EC 6.3.2.17). Genes: CHGG_01962 (Q2HCU2), CHGG_01961 (Q2HCU3)
  (6S)-5,6,7,8-tetrahydrofolyl-(gamma-L-Glu)(n) + L-glutamate + ATP = (6S)-5,6,7,8-tetrahydrofolyl-(gamma-L-Glu)(n+1) + ADP + phosphate + H(+) [RHEA:10580]
Other members. Genes: CHGG_02660 (Q2HAU4)

Pathway: tetrahydrofolylpolyglutamate biosynthesis (cofactor biosynthesis) in Chaetomium globosum CBS 148.51.
